Organism: Medicago truncatula
Source: MapMan bin assignment (PLAZA 5.0)

Carotenoid isomerase (2):
Medtr1g471050 Medtr7g095920

Carotenoid cleavage dioxygenase (1):
Medtr7g045370

Carotenoid cleavage dioxygenase (2):
Medtr3g109610, Medtr7g063800

Monooxygenase (2):
Medtr3g104560, Medtr1g015860

Oxidoreductase (1):
Medtr2g437380

MapMan bin: Phytohormone action > strigolactone > biosynthesis
Identifier: 11.9.1
Parent bin: Phytohormone action > strigolactone
Child terms with annotated genes: Phytohormone action > strigolactone > biosynthesis > carotenoid isomerase (DWARF27) (2); Phytohormone action > strigolactone > biosynthesis > carotenoid cleavage dioxygenase (CCD7) (1); Phytohormone action > strigolactone > biosynthesis > carotenoid cleavage dioxygenase (CCD8) (2); Phytohormone action > strigolactone > biosynthesis > monooxygenase (MAX1) (2); Phytohormone action > strigolactone > biosynthesis > oxidoreductase (LBO) (1)
